Organism: Dioscorea dumetorum
Source: MapMan bin assignment (PLAZA 5.0)

Genes assigned to this bin (3):
- DDU721G0090
- DDU029G0038
- DDU029G0126

MapMan bin: Protein modification > cysteine disulfide formation > apoplast > atypical quiescin sulfhydryl oxidase (QSOX)
Identifier: 18.12.4.1
Parent bin: Protein modification > cysteine disulfide formation > apoplast
